Methylocystis_hirsuta (SergioBordel/ModelsMethanotrophs): Starch and sucrose metabolism
Organism: Methylocystis hirsuta
8 reactions and 6 genes.
The model file names no subsystems; reactions are grouped by the subsystem or pathway that their identifiers have in BiGG, VMH, KEGG or MetaCyc, so a group may be only a fragment of its pathway.

1. maltose glucohydrolase, EC 3.2.1.20
   H2O + Maltose => 2 D-Glucose  (cytosol_0)
   Genes: 369798.4.peg.529

2. Amylomaltase (maltotetraose), EC 2.4.1.25, 2.4.1.8, 3.2.1.20
   Maltose + Maltotetraose <=> D-Glucose + Maltopentaose  (cytosol_0)
   Genes: 369798.4.peg.87

3. Amylomaltase (maltopentaose), EC 2.4.1.25, 2.4.1.8, 3.2.1.20
   Maltose + Maltopentaose <=> D-Glucose + Maltohexaose  (cytosol_0)
   Genes: 369798.4.peg.87

4. Amylomaltase (maltotriose), EC 2.4.1.25, 2.4.1.8, 3.2.1.20
   Maltose + Amylotriose <=> D-Glucose + Maltotetraose  (cytosol_0)
   Genes: 369798.4.peg.87

5. ATP alpha D glucose 1 phosphate adenylyltransferase, EC 2.7.7.27
   ATP + Glucose-1-phosphate => PPi + ADPglucose  (cytosol_0)
   Genes: 369798.4.peg.89

6. 3 phospho D glyceroyl phosphate alpha D glucose 1 phosphate 6 phosphotransferase, EC 2.7.1.106
   H+ + Glucose-1-phosphate + 1,3-Bisphospho-D-glycerate <=> 3-Phosphoglycerate + alpha-D-glucose-1,6-biphosphate  (cytosol_0)
   Genes: 369798.4.peg.2020

7. CTP alpha D glucose 1 phosphate cytidylyltransferase, EC 2.7.7.33
   CTP + Glucose-1-phosphate <=> PPi + CDP-glucose  (cytosol_0)
   Genes: 369798.4.peg.3567

8. GTP:alpha-D-glucose-1-phosphate guanylyltransferase, EC 2.7.7.34
   GTP + Glucose-1-phosphate <=> PPi + GDP-glucose  (cytosol_0)
   Genes: 369798.4.peg.1495

Genes: 369798.4.peg.529, 369798.4.peg.89, 369798.4.peg.2020, 369798.4.peg.3567, 369798.4.peg.1495, 369798.4.peg.87